Organism: Chiloscyllium punctatum. Proteins placed by automatic annotation (unreviewed entries).

Member: very-long-chain 3-oxoacyl-CoA synthase (EC 2.3.1.199). Genes: ELOVL2 (chiPu_0008499, A0A401SI79)
  a very-long-chain acyl-CoA + malonyl-CoA + H(+) = a very-long-chain 3-oxoacyl-CoA + CO2 + CoA [RHEA:32727]
Other members. Genes: chiPu_0009371 (A0A401SKK1), chiPu_0009372 (A0A401SKK9)

Pathway: polyunsaturated fatty acid biosynthesis (lipid metabolism) in Chiloscyllium punctatum.
